Pectin degradation in Paenibacillus pectinilyticus

Class: Glycan metabolism. Proteins placed by automatic annotation (unreviewed entries).

Sub-pathway: 2-dehydro-3-deoxy-D-gluconate from pectin
Step 4 of 5: 5-dehydro-4-deoxy-D-glucuronate isomerase (EC 5.3.1.17). Genes: kduI (A8709_16570, A0A1C1A546)
  5-dehydro-4-deoxy-D-glucuronate = 3-deoxy-D-glycero-2,5-hexodiulosonate [RHEA:23896]
